Gut microbiome atlas model msp_0346: Fatty Acid Degradation
Organism: Lachnoclostridium sp. SNUG30386 / [Clostridium] sp. CAG:43 (metagenomic species pangenome msp_0346)
11 reactions.
The model file names no subsystems; reactions are grouped by the subsystem or pathway that their identifiers have in BiGG, VMH, KEGG or MetaCyc, so a group may be only a fragment of its pathway.

- CoA + Acetoacetyl-CoA -> 2 Acetyl-CoA in the cytosol. Acetyl-CoA:acetyl-CoA C-acetyltransferase (EC 2.3.1.16, 2.3.1.9), no gene assigned.
- FADH2 + (2E)-Hexadecenoyl-CoA -> FAD + Palmitoyl-CoA in the cytosol. Palmitoyl-CoA:oxygen 2-oxidoreductase (EC 1.3.3.6, 1.3.99.3, 1.3.99.13, 1.3.99.-), no gene assigned.
- (S)-3-Hydroxybutyryl-CoA <-> H2O + Crotonyl-CoA in the cytosol. (S)-3-Hydroxybutanoyl-CoA hydro-lyase (EC 4.2.1.17), no gene assigned.
- Crotonyl-CoA + FADH2 -> FAD + Butyryl-CoA in the cytosol. Butanoyl-CoA:oxygen 2-oxidoreductase (EC 1.3.3.6, 1.3.99.2, 1.3.99.3, 1.3.99.-), no gene assigned.
- FADH2 + (2E)-Octenoyl-CoA -> FAD + Octanoyl-CoA in the cytosol. Octanoyl-CoA:oxygen 2-oxidoreductase (EC 1.3.3.6, 1.3.99.3, 1.3.99.13, 1.3.99.-), no gene assigned.
- FADH2 + (2E)-Dodecenoyl-CoA -> FAD + Lauroyl-CoA in the cytosol. Lauroyl-CoA:(acceptor) 2,3-oxidoreductase (EC 1.3.3.6, 1.3.99.3, 1.3.99.13, 1.3.99.-), no gene assigned.
- FADH2 + (2E)-Tetradecenoyl-CoA -> FAD + Myristoyl-CoA in the cytosol. Tetradecanoyl-CoA:(acceptor) 2,3-oxidoreductase (EC 1.3.3.6, 1.3.99.3, 1.3.99.13, 1.3.99.-), no gene assigned.
- FADH2 + (2E)-Hexenoyl-CoA -> FAD + Hexanoyl-CoA in the cytosol. Hexanoyl-CoA:(acceptor) 2,3-oxidoreductase (EC 1.3.3.6, 1.3.99.2, 1.3.99.3, 1.3.99.13, 1.3.99.-), no gene assigned.
- FADH2 + (2E)-Decenoyl-CoA -> FAD + Decanoyl-CoA in the cytosol. Decanoyl-CoA:(acceptor) 2,3-oxidoreductase (EC 1.3.3.6, 1.3.99.3, 1.3.99.13, 1.3.99.-), no gene assigned.
- NADH + H+ + RCHO -> NAD + 1-Alcohol in the cytosol. primary_alcohol:NAD+ oxidoreductase (EC 1.1.1.1, 1.1.1.71), no gene assigned.
- NAD + Reduced rubredoxin <-> NADH + H+ + Oxidized rubredoxin in the cytosol. Rubredoxin:NAD+ oxidoreductase (EC 1.18.1.1, 1.18.1.4), no gene assigned.